KDO(2)-lipid A biosynthesis in Qipengyuania vulgaris

Class: Glycolipid biosynthesis. Proteins placed by automatic annotation (unreviewed entries).

Other members. Genes: acpP (GRI69_04775, A0A844XQN7)
